# Alanine, aspartate and glutamate metabolism - Candidatus Electrothrix scaldis
KEGG pathway esd00250
Organism: Candidatus Electrothrix scaldis (Prokaryotes > Bacteria > Thermodesulfobacteriota > Electrothrix)
Projected from a reference pathway through KEGG orthologs, so not all of it need apply to this organism.
Class: Metabolism > Amino acid metabolism

## Reactions
Succinate semialdehyde => Succinate. Succinate semialdehyde + NAD+ + H2O <=> Succinate + NADH + H+ (R00713, EC 1.2.1.16). Catalysed by succinate-semialdehyde dehydrogenase / glutarate-semialdehyde dehydrogenase: SD837_03335.
Succinate semialdehyde => Succinate. Succinate semialdehyde + NADP+ + H2O <=> Succinate + NADPH + H+ (R00714, EC 1.2.1.16, 1.2.1.79). Catalysed by succinate-semialdehyde dehydrogenase / glutarate-semialdehyde dehydrogenase: SD837_03335.
L-Glutamate <=> Ammonia + 2-Oxoglutarate. L-Glutamate + NAD+ + H2O <=> 2-Oxoglutarate + Ammonia + NADH + H+ (R00243, EC 1.4.1.3). Catalysed by glutamate dehydrogenase (NAD(P)+): SD837_03955.
L-Glutamate <=> Ammonia + 2-Oxoglutarate. L-Glutamate + NADP+ + H2O <=> 2-Oxoglutarate + Ammonia + NADPH + H+ (R00248, EC 1.4.1.13, 1.4.1.3, 1.4.1.4). Catalysed by glutamate dehydrogenase (NAD(P)+): SD837_03955; glutamate dehydrogenase (NADP+): gdhA (SD837_13230); glutamate synthase (NADPH) small chain: SD837_03400.
L-Glutamine + 2-Oxoglutarate => L-Glutamate. 2 L-Glutamate + NADP+ <=> L-Glutamine + 2-Oxoglutarate + NADPH + H+ (R00114, EC 1.4.1.13). Catalysed by glutamate synthase (NADPH) small chain: SD837_03400.
L-Glutamate => L-Glutamine. ATP + L-Glutamate + Ammonia <=> ADP + Orthophosphate + L-Glutamine (R00253, EC 6.3.1.2). Catalysed by glutamine synthetase: glnA (SD837_04680).
L-Glutamine => Ammonia + L-Glutamate. L-Glutamine + H2O <=> L-Glutamate + Ammonia (R00256, EC 6.3.5.5). Catalysed by carbamoyl-phosphate synthase large subunit: carB (SD837_15795); carbamoyl-phosphate synthase small subunit: carA (SD837_15800).
L-Glutamine => Carbamoyl phosphate. 2 ATP + L-Glutamine + HCO3- + H2O <=> 2 ADP + Orthophosphate + L-Glutamate + Carbamoyl phosphate (R00575, EC 6.3.5.5). Catalysed by carbamoyl-phosphate synthase large subunit: carB; carbamoyl-phosphate synthase small subunit: carA.
L-Glutamine => D-Glucosamine 6-phosphate. L-Glutamine + D-Fructose 6-phosphate <=> L-Glutamate + D-Glucosamine 6-phosphate (R00768, EC 2.6.1.16). Catalysed by glutamine---fructose-6-phosphate transaminase (isomerizing): glmS (SD837_12585).
L-Glutamine => 5-Phosphoribosylamine. 5-Phosphoribosylamine + Diphosphate + L-Glutamate <=> L-Glutamine + 5-Phospho-alpha-D-ribose 1-diphosphate + H2O (R01072, EC 2.4.2.14). Catalysed by amidophosphoribosyltransferase: purF (SD837_14435).
Pyruvate => L-Alanine. L-Alanine + NAD+ + H2O <=> Pyruvate + Ammonia + NADH + H+ (R00396, EC 1.4.1.1). Catalysed by alanine dehydrogenase: ald (SD837_04480).
L-Aspartate <=> Oxaloacetate. L-Aspartate + 2-Oxoglutarate <=> Oxaloacetate + L-Glutamate (R00355, EC 2.6.1.1). Catalysed by aspartate aminotransferase: SD837_05670; aspartate aminotransferase: SD837_18515.
L-Aspartate => Oxaloacetate. L-Aspartate + H2O + Oxygen <=> Oxaloacetate + Ammonia + Hydrogen peroxide (R00357, EC 1.4.3.16). Catalysed by L-aspartate oxidase: nadB (SD837_03170).
L-Aspartate <=> D-Aspartate (R00491, EC 5.1.1.13). Catalysed by aspartate racemase: SD837_02055.
L-Aspartate <=> L-Asparagine. ATP + L-Aspartate + L-Glutamine + H2O <=> AMP + Diphosphate + L-Asparagine + L-Glutamate (R00578, EC 6.3.5.4). Catalysed by asparagine synthase (glutamine-hydrolysing): SD837_06770, asnB (SD837_13770), asnB (SD837_14015), asnB (SD837_17310).
L-Aspartate => N6-(1,2-Dicarboxyethyl)-AMP. GTP + IMP + L-Aspartate <=> GDP + Orthophosphate + N6-(1,2-Dicarboxyethyl)-AMP (R01135, EC 6.3.4.4). Catalysed by adenylosuccinate synthase: SD837_08435, SD837_13040.
N6-(1,2-Dicarboxyethyl)-AMP => Fumarate. N6-(1,2-Dicarboxyethyl)-AMP <=> Fumarate + AMP (R01083, EC 4.3.2.2). Catalysed by adenylosuccinate lyase: purB (SD837_11835).
L-Aspartate => N-Carbamoyl-L-aspartate. Carbamoyl phosphate + L-Aspartate <=> Orthophosphate + N-Carbamoyl-L-aspartate (R01397, EC 2.1.3.2). Catalysed by aspartate carbamoyltransferase catalytic subunit: SD837_05295.
L-Aspartate => N-(L-Arginino)succinate. ATP + L-Citrulline + L-Aspartate <=> AMP + Diphosphate + N-(L-Arginino)succinate (R01954, EC 6.3.4.5). Catalysed by argininosuccinate synthase: SD837_04360.
N-(L-Arginino)succinate => Fumarate. N-(L-Arginino)succinate <=> Fumarate + L-Arginine (R01086, EC 4.3.2.1). Catalysed by argininosuccinate lyase: argH (SD837_04345).
